Organism: Dyadobacter soli. Proteins placed by automatic annotation (unreviewed entries).

Member: anhydro-N-acetylmuramic acid kinase (EC 2.7.1.170). Genes: anmK (SAMN04487996_106197, A0A1G7EX65)
  1,6-anhydro-N-acetyl-beta-muramate + ATP + H2O = N-acetyl-D-muramate 6-phosphate + ADP + H(+) [RHEA:24952]

Pathway: 1,6-anhydro-N-acetylmuramate degradation (amino-sugar metabolism) in Dyadobacter soli.
